Purine salvage in Candidatus Endomicrobium trichonymphae Rs-D17

Genome GCF_000146025.2 (Other_Bacteria); 1 of 5 orthologous groups present.

- XapA, Purine nucleoside phosphorylase (COG0005; EC 2.4.2.1): H0I88_RS02260 (WP_015423326.1, 281 aa), H0I88_RS02265 (WP_095558981.1, 291 aa)
  (1) a purine D-ribonucleoside + phosphate = a purine nucleobase + alpha-D-ribose 1-phosphate. (2) a purine 2'-deoxy-D-ribonucleoside + phosphate = a purine nucleobase + 2-deoxy-alpha-D-ribose 1-phosphate
Not found in this genome: DeoD (COG0813), Apt (COG0503), HptA (COG0634), Hpt1 (COG2236)
